Organism: Aspergillus ruber CBS 135680. Proteins placed by automatic annotation (unreviewed entries).

Other members. Genes: EURHEDRAFT_417108 (A0A017S174), EURHEDRAFT_460704 (A0A017S9M9), EURHEDRAFT_447999 (A0A017SNU2), EURHEDRAFT_373390 (A0A017SRJ2)

Pathway: L-arabinan degradation (glycan metabolism) in Aspergillus ruber CBS 135680.
